Organism: Fuerstiella marisgermanici. Proteins placed by automatic annotation (unreviewed entries).

Sub-pathway: N(2)-acetyl-L-ornithine from L-glutamate
Step 1 of 4: amino-acid N-acetyltransferase (EC 2.3.1.1); glutamate N-acetyltransferase (EC 2.3.1.35). Genes: argJ (Fuma_06299, A0A1P8WRD6)
  L-glutamate + acetyl-CoA = N-acetyl-L-glutamate + CoA + H(+) [RHEA:24292]
  N(2)-acetyl-L-ornithine + L-glutamate = N-acetyl-L-glutamate + L-ornithine [RHEA:15349]
Step 2 of 4: acetylglutamate kinase (EC 2.7.2.8). Genes: argB (Fuma_06600, A0A1P8WS93)
  N-acetyl-L-glutamate + ATP = N-acetyl-L-glutamyl 5-phosphate + ADP [RHEA:14629]
Step 3 of 4: N-acetyl-gamma-glutamyl-phosphate reductase (EC 1.2.1.38). Genes: argC (Fuma_06298, A0A1P8WRE4)
  N-acetyl-L-glutamate 5-semialdehyde + phosphate + NADP(+) = N-acetyl-L-glutamyl 5-phosphate + NADPH + H(+) [RHEA:21588]
Step 4 of 4: acetylornithine transaminase (EC 2.6.1.11). Genes: argD (Fuma_03808, A0A1P8WJE4)
  N(2)-acetyl-L-ornithine + 2-oxoglutarate = N-acetyl-L-glutamate 5-semialdehyde + L-glutamate [RHEA:18049]

Sub-pathway: carbamoyl phosphate from bicarbonate
Step 1 of 1: carbamoyl-phosphate synthase (glutamine-hydrolyzing) (EC 6.3.5.5). Genes: carA (Fuma_05931, A0A1P8WQD4)
  hydrogencarbonate + L-glutamine + 2 ATP + H2O = carbamoyl phosphate + L-glutamate + 2 ADP + phosphate + 2 H(+) [RHEA:18633]
  L-glutamine + H2O = L-glutamate + NH4(+) [RHEA:15889]
Step 1 of 1: carbamoyl-phosphate synthase (glutamine-hydrolyzing) (EC 6.3.5.5); carbamoyl-phosphate synthase (ammonia) (EC 6.3.4.16). Genes: carB (Fuma_02416, A0A1P8WFF8)
  hydrogencarbonate + L-glutamine + 2 ATP + H2O = carbamoyl phosphate + L-glutamate + 2 ADP + phosphate + 2 H(+) [RHEA:18633]
  hydrogencarbonate + NH4(+) + 2 ATP = carbamoyl phosphate + 2 ADP + phosphate + 2 H(+) [RHEA:18029]

Sub-pathway: L-arginine from L-ornithine and carbamoyl phosphate
Step 2 of 3: argininosuccinate synthase (EC 6.3.4.5). Genes: argG (Fuma_06553, A0A1P8WS45)
  L-citrulline + L-aspartate + ATP = 2-(N(omega)-L-arginino)succinate + AMP + diphosphate + H(+) [RHEA:10932]
Step 3 of 3: argininosuccinate lyase (EC 4.3.2.1). Genes: argH (Fuma_01045, A0A1P8WBL1)
  2-(N(omega)-L-arginino)succinate = fumarate + L-arginine [RHEA:24020]

Pathway: L-arginine biosynthesis (amino-acid biosynthesis) in Fuerstiella marisgermanici.
